Organism: Francisella opportunistica. Proteins placed by automatic annotation (unreviewed entries).

Sub-pathway: isopentenyl diphosphate from 1-deoxy-D-xylulose 5-phosphate
Step 1 of 6: 1-deoxy-D-xylulose-5-phosphate reductoisomerase (EC 1.1.1.267). Genes: dxr (CGC43_01535, A0A345JPW2)
  2-C-methyl-D-erythritol 4-phosphate + NADP(+) = 1-deoxy-D-xylulose 5-phosphate + NADPH + H(+) [RHEA:13717]
Step 2 of 6: 2-C-methyl-D-erythritol 4-phosphate cytidylyltransferase (EC 2.7.7.60). Genes: ispD (CGC43_02725, A0A345JQG9)
  2-C-methyl-D-erythritol 4-phosphate + CTP + H(+) = 4-CDP-2-C-methyl-D-erythritol + diphosphate [RHEA:13429]
Step 3 of 6: 4-(cytidine 5'-diphospho)-2-C-methyl-D-erythritol kinase (EC 2.7.1.148). Genes: ispE (CGC43_00545, A0A345JPD9)
  4-CDP-2-C-methyl-D-erythritol + ATP = 4-CDP-2-C-methyl-D-erythritol 2-phosphate + ADP + H(+) [RHEA:18437]
Step 4 of 6: 2-C-methyl-D-erythritol 2,4-cyclodiphosphate synthase (EC 4.6.1.12). Genes: ispF (CGC43_05660, A0A345JS06)
  4-CDP-2-C-methyl-D-erythritol 2-phosphate = 2-C-methyl-D-erythritol 2,4-cyclic diphosphate + CMP [RHEA:23864]
Step 5 of 6: (E)-4-hydroxy-3-methylbut-2-enyl-diphosphate synthase (flavodoxin) (EC 1.17.7.3). Genes: ispG (CGC43_03505, A0A345JTP9)
  (2E)-4-hydroxy-3-methylbut-2-enyl diphosphate + oxidized [flavodoxin] + H2O + 2 H(+) = 2-C-methyl-D-erythritol 2,4-cyclic diphosphate + reduced [flavodoxin] [RHEA:43604]
Step 6 of 6: 4-hydroxy-3-methylbut-2-enyl diphosphate reductase (EC 1.17.7.4). Genes: ispH (CGC43_07200, A0A345JST4)
  isopentenyl diphosphate + 2 oxidized [2Fe-2S]-[ferredoxin] + H2O = (2E)-4-hydroxy-3-methylbut-2-enyl diphosphate + 2 reduced [2Fe-2S]-[ferredoxin] + 2 H(+) [RHEA:24488]
  dimethylallyl diphosphate + 2 oxidized [2Fe-2S]-[ferredoxin] + H2O = (2E)-4-hydroxy-3-methylbut-2-enyl diphosphate + 2 reduced [2Fe-2S]-[ferredoxin] + 2 H(+) [RHEA:24825]

Pathway: isopentenyl diphosphate biosynthesis via DXP pathway (isoprenoid biosynthesis) in Francisella opportunistica.
